KEGG_TWO-COMPONENT_RESPONSE_REGULATOR_ARR-A_FAMILY
Populus trichocarpa, PlantGSEA

two-component response regulator ARR-A family

Genes (5):
Potri.006G041100, Potri.008G193000, Potri.010G037800, Potri.015G070000, Potri.019G058900
